AGORA2 Roseburia intestinalis ERR1022474: Glyoxylate and dicarboxylate metabolism
Organism: Roseburia intestinalis ERR1022474
3 reactions and 7 genes.

- H+ + (S)-lactaldehyde + NADH <-> (S)-propane-1,2-diol + NAD+ in the cytosol. lacaldehyde reductase (S-propane-1,2-diol forming) (EC 1.1.1.77), encoded by ERR1022474.contigs.RAST.CDS.421.
- 2-phosphonatoglycolate(3-) + H2O -> glycolate + phosphate in the cytosol. Phosphoglycolate Phosphatase (EC 3.1.3.18), encoded by ERR1022474.contigs.RAST.CDS.2896 or ERR1022474.contigs.RAST.CDS.3491.
- L-tartrate -> H2O + Oxaloacetate in the cytosol. L(+)-tartrate dehydratase (EC 4.2.1.32), encoded by (ERR1022474.contigs.RAST.CDS.1539 or ERR1022474.contigs.RAST.CDS.812) or (ERR1022474.contigs.RAST.CDS.810 or ERR1022474.contigs.RAST.CDS.1538).